RNA processing > pre-RNA splicing > spliceosome-associated non-snRNP factor activities > splicing factor (NSR)
Cucumis sativus, MapMan bin assignment (MapMan store resource 536)

Identifier: 16.1.4.7
Parent bin: RNA processing > pre-RNA splicing > spliceosome-associated non-snRNP factor activities

Genes assigned to this bin (4):
csav3_3g019670, csav3_4g035830, csav3_6g029690, csav3_6g030780
